Arginine biosynthesis in Megasphaera elsdenii DSM 20460

Genome GCF_003010495.1 (Negativicutes); 11 of 12 orthologous groups present.

- ArgJ, Glutamate N-acetyltransferase (ornithine transacetylase) (COG1364; EC 2.3.1.1;EC 2.3.1.35): C6362_RS05845 (WP_014015811.1, 241 aa)
- ArgB, N-acetylglutamate kinase (COG0548; EC 2.7.2.8): C6362_RS05850 (WP_014015812.1, 302 aa)
- ArgC, N-acetyl-gamma-glutamylphosphate reductase (COG0002; EC 1.2.1.38): C6362_RS05840 (WP_014015810.1, 314 aa)
- ArgD, Acetylornithine aminotransferase (COG0160; EC 2.6.1.11): C6362_RS01335 (WP_014014972.1, 451 aa)
- ArgD, Acetylornithine aminotransferase (COG4992; EC 2.6.1.11;EC 2.6.1.17): C6362_RS05855 (WP_014015813.1, 390 aa), C6362_RS07715 (WP_014016160.1, 406 aa)
- ArgE, Acetylornithine deacetylase (COG0624; EC 3.5.1.16): C6362_RS04525 (WP_014015565.1, 439 aa), C6362_RS04665 (WP_014015594.1, 367 aa)
- CarA, Carbamoylphosphate synthase small subunit (COG0505; EC 6.3.5.5): C6362_RS05820 (WP_014015806.1, 352 aa)
- CarB, Carbamoylphosphate synthase large subunit (COG0458; EC 6.3.5.5): C6362_RS05825 (WP_014015807.1, 1067 aa)
- ArgF, Ornithine carbamoyltransferase (COG0078; EC 2.1.3.3): C6362_RS00500 (WP_014016365.1, 313 aa), C6362_RS04520 (WP_014015564.1, 397 aa)
- ArgG, Argininosuccinate synthase (COG0137; EC 6.3.4.5): C6362_RS01835 (WP_014015067.1, 414 aa)
- ArgH, Argininosuccinate lyase (COG0165; EC 4.3.2.1): C6362_RS01830 (WP_014015066.1, 477 aa)
Not found in this genome: ArgA (COG1246)
